Menaquinone biosynthesis in Spermophilus dauricus

Class: Quinol/quinone metabolism. Proteins placed by automatic annotation (unreviewed entries).

Member: 4-hydroxybenzoate polyprenyltransferase (EC 2.5.1.39). Genes: ENSSDAG00000001848.1 (A0A8C9P381)
  menadiol + (2E,6E,10E)-geranylgeranyl diphosphate = menaquinol-4 + diphosphate [RHEA:74083]
  all-trans-decaprenyl diphosphate + 4-hydroxybenzoate = 4-hydroxy-3-(all-trans-decaprenyl)benzoate + diphosphate [RHEA:44564]
